Lysine biosynthesis in arsenite-oxidising bacterium NT-25

Genome GCA_902502875.2 (Alphaproteobacteria); 11 of 12 orthologous groups present.

- MetL1, Aspartate kinase (COG0527; EC 2.7.2.4): RNT25_03669 (CAD6618616.1, 429 aa)
- Asd, Aspartate-semialdehyde dehydrogenase (COG0136; EC 1.2.1.11): RNT25_04077 (CAD6620889.1, 344 aa)
- DapA, 4-hydroxy-tetrahydrodipicolinate synthase (COG0329; EC 4.3.3.7): RNT25_00482 (CAD6597429.1, 308 aa), RNT25_00565 (CAD6598338.1, 307 aa), RNT25_01129 (CAD6602479.1, 348 aa), RNT25_01267 (CAD6603023.1, 301 aa), RNT25_01439 (CAD6603703.1, 294 aa), RNT25_03596 (CAD6618331.1, 298 aa)
- DapB, 4-hydroxy-tetrahydrodipicolinate reductase (COG0289; EC 1.17.1.8): RNT25_00205 (CAD6596086.1, 268 aa), RNT25_00566 (CAD6598349.1, 249 aa)
- DapD, Tetrahydrodipicolinate N-succinyltransferase (COG2171; EC 2.3.1.117): RNT25_00457 (CAD6597173.1, 284 aa), RNT25_03461 (CAD6617796.1, 214 aa)
- AbgB, N-acetyldiaminopimelate deacetylase (COG1473; EC 3.5.1.47): RNT25_02479 (CAD6612425.1, 381 aa), RNT25_03188 (CAD6616706.1, 387 aa), RNT25_03740 (CAD6618955.1, 387 aa), RNT25_03901 (CAD6620107.1, 390 aa), RNT25_03907 (CAD6620156.1, 479 aa)
- DapF, Diaminopimelate epimerase (COG0253; EC 5.1.1.7): RNT25_03834 (CAD6619591.1, 305 aa)
- LysA, Diaminopimelate decarboxylase (COG0019; EC 4.1.1.20): RNT25_03133 (CAD6616489.1, 377 aa), RNT25_03327 (CAD6617268.1, 368 aa), RNT25_03635 (CAD6618489.1, 410 aa), RNT25_03704 (CAD6618750.1, 422 aa)
- ARO8, 2-aminoadipate aminotransferase (COG1167; EC 2.6.1.39): RNT25_00043 (CAD6595444.1, 482 aa), RNT25_02039 (CAD6607631.1, 467 aa), RNT25_02442 (CAD6612022.1, 408 aa)
- LysX, LysW-2-aminoadipate ligase (COG0189; EC 6.3.2.43): RNT25_00396 (CAD6596843.1, 316 aa)
- Saccharopine reductase, EC 1.5.1.10 (COG1748): RNT25_00562 (CAD6598304.1, 358 aa), RNT25_03326 (CAD6617263.1, 422 aa)
Not found in this genome: Lys2b (COG3320)
